EMBL GEMs Psychroflexus tropicus DSM 15496: NAD Metabolism
Organism: Psychroflexus tropicus DSM 15496
6 reactions and 6 genes.
The model file names no subsystems; reactions are grouped by the subsystem or pathway that their identifiers have in BiGG, VMH, KEGG or MetaCyc, so a group may be only a fragment of its pathway.

1. Nicotinate-mononucleotide adenylyltransferase (NADS2), EC 6.3.5.1
   ATP + Deamino-NAD+ + L-Glutamine + H2O => AMP + L-Glutamate + H+ + Nicotinamide adenine dinucleotide + Diphosphate  (cytosol)
   Genes: WP_019039038.1

2. Nicotinamide ribonucleotide phosphohydrolase (NMNHYD), EC 3.1.3.5
   H2O + NMN => Phosphate + N Ribosylnicotinamide C11H15N2O5  (cytosol)
   Genes: WP_019036987.1 or WP_019038010.1 or WP_019039015.1

3. Purine nucleoside phosphorylase (PNP), EC 2.4.2.1
   Phosphate + N Ribosylnicotinamide C11H15N2O5 <=> H+ + Nicotinamide + Alpha-D-Ribose 1-phosphate  (cytosol)
   Genes: WP_019037538.1 or WP_019038763.1

4. Nucleotide phosphatase (NP1), EC 2.4.2.1
   H+ + Nicotinate + Alpha-D-Ribose 1-phosphate => Phosphate + Nicotinate D-ribonucleoside  (cytosol)
   Genes: WP_019037538.1

5. Nicotinate D-ribonucleotide synthase (ATP) (NICRNS), EC 2.7.1.173
   ATP + Nicotinate D-ribonucleoside => ADP + H+ + Nicotinate D-ribonucleotide  (cytosol)
   Genes: WP_019038010.1 or WP_019039015.1

6. 5'-nucleotidase (NT5C), EC 3.1.3.5
   H2O + Nicotinate D-ribonucleotide => Phosphate + Nicotinate D-ribonucleoside  (cytosol)
   Genes: WP_019036987.1